Pathway: Pentose phosphate pathway - Vibrio qinghaiensis
KEGG pathway vqi00030
Organism: Vibrio qinghaiensis (Prokaryotes > Bacteria > other Gammaproteobacteria > Vibrio)
The steps and any description are KEGG's general ones. This genome's genes are matched to them by orthology.
Class: Metabolism > Carbohydrate metabolism

[Pentose phosphate pathway (Pentose phosphate cycle) (module M00004, complete in this genome)]
1. beta-D-Glucose 6-phosphate => D-Glucono-1,5-lactone 6-phosphate. beta-D-Glucose 6-phosphate + NADP+ <=> D-Glucono-1,5-lactone 6-phosphate + NADPH + H+ (R02736, EC 1.1.1.363, 1.1.1.49). Catalysed by glucose-6-phosphate 1-dehydrogenase: CCZ37_13875. Alternatively: beta-D-Glucose 6-phosphate + NAD+ <=> D-Glucono-1,5-lactone 6-phosphate + NADH + H+ (R10907, EC 1.1.1.363). Catalysed by glucose-6-phosphate 1-dehydrogenase: CCZ37_13875.
2. D-Glucono-1,5-lactone 6-phosphate => 6-Phospho-D-gluconate. D-Glucono-1,5-lactone 6-phosphate + H2O <=> 6-Phospho-D-gluconate (R02035, EC 3.1.1.31). Catalysed by 6-phosphogluconolactonase: pgl (CCZ37_13870).
3. 6-Phospho-D-gluconate => D-Ribulose 5-phosphate. 6-Phospho-D-gluconate + NADP+ <=> D-Ribulose 5-phosphate + CO2 + NADPH + H+ (R01528, EC 1.1.1.44). Catalysed by 6-phosphogluconate dehydrogenase: CCZ37_13865. Alternatively: 6-Phospho-D-gluconate + NAD+ <=> D-Ribulose 5-phosphate + CO2 + NADH + H+ (R10221, EC 1.1.1.343). Catalysed by 6-phosphogluconate dehydrogenase: CCZ37_13865.
4. D-Ribulose 5-phosphate <=> D-Xylulose 5-phosphate (R01529, EC 5.1.3.1). Catalysed by ribulose-phosphate 3-epimerase: CCZ37_11670.
5. From the product of step 3: D-Ribulose 5-phosphate <=> D-Ribose 5-phosphate. D-Ribose 5-phosphate <=> D-Ribulose 5-phosphate (R01056, EC 5.3.1.6). Catalysed by ribose 5-phosphate isomerase A: CCZ37_10870.
6. D-Ribose 5-phosphate + D-Xylulose 5-phosphate <=> Sedoheptulose 7-phosphate + D-Glyceraldehyde 3-phosphate. Sedoheptulose 7-phosphate + D-Glyceraldehyde 3-phosphate <=> D-Ribose 5-phosphate + D-Xylulose 5-phosphate (R01641, EC 2.2.1.1). Catalysed by transketolase: tkt (CCZ37_01885), tkt (CCZ37_15470).
7. Sedoheptulose 7-phosphate + D-Glyceraldehyde 3-phosphate <=> D-Erythrose 4-phosphate + D-Fructose 6-phosphate (R08575, EC 2.2.1.2). Catalysed by transaldolase: tal (CCZ37_15475).
8. D-Erythrose 4-phosphate + D-Xylulose 5-phosphate <=> D-Fructose 6-phosphate + D-Glyceraldehyde 3-phosphate. D-Fructose 6-phosphate + D-Glyceraldehyde 3-phosphate <=> D-Erythrose 4-phosphate + D-Xylulose 5-phosphate (R01067, EC 2.2.1.1). Catalysed by transketolase: tkt.
9. D-Fructose 6-phosphate <=> alpha-D-Glucose 6-phosphate. alpha-D-Glucose 6-phosphate <=> D-Fructose 6-phosphate (R13199, EC 5.3.1.9). Catalysed by glucose-6-phosphate isomerase: CCZ37_01295.
10. alpha-D-Glucose 6-phosphate <=> beta-D-Glucose 6-phosphate (R02739, EC 5.3.1.9). Catalysed by glucose-6-phosphate isomerase: CCZ37_01295.

[Formaldehyde assimilation, ribulose monophosphate pathway (module M00345, partly present)]
1. D-Ribulose 5-phosphate + Formaldehyde <=> D-arabino-Hex-3-ulose 6-phosphate. Reaction R05338. No gene is listed for this step.
2. D-arabino-Hex-3-ulose 6-phosphate <=> D-Fructose 6-phosphate. Reaction R05339. No gene is listed for this step.
3. D-Fructose 6-phosphate => D-Fructose 1,6-bisphosphate. ATP + D-Fructose 6-phosphate <=> ADP + D-Fructose 1,6-bisphosphate (R00756, EC 2.7.1.11). Catalysed by 6-phosphofructokinase 1: pfkA (CCZ37_11960).
4. D-Fructose 1,6-bisphosphate <=> D-Glyceraldehyde 3-phosphate. D-Fructose 1,6-bisphosphate <=> Glycerone phosphate + D-Glyceraldehyde 3-phosphate (R01068, EC 4.1.2.13). Catalysed by fructose-bisphosphate aldolase, class II: CCZ37_01955.

[Further reactions]
  2-Dehydro-3-deoxy-6-phospho-D-gluconate <=> D-Glyceraldehyde 3-phosphate + Pyruvate (R05605, EC 4.1.2.14). Catalysed by 2-dehydro-3-deoxyphosphogluconate aldolase / (4S)-4-hydroxy-2-oxoglutarate aldolase: CCZ37_04510.
  D-Ribose 5-phosphate <=> 5-Phospho-alpha-D-ribose 1-diphosphate. ATP + D-Ribose 5-phosphate <=> AMP + 5-Phospho-alpha-D-ribose 1-diphosphate (R01049, EC 2.7.6.1). Catalysed by ribose-phosphate pyrophosphokinase: CCZ37_09480.
  D-Fructose 1,6-bisphosphate => D-Fructose 6-phosphate. D-Fructose 1,6-bisphosphate + H2O <=> D-Fructose 6-phosphate + Orthophosphate (R00762, EC 3.1.3.11). Catalysed by fructose-1,6-bisphosphatase II: glpX (CCZ37_11955); fructose-1,6-bisphosphatase I: CCZ37_11230.
  alpha-D-Glucose 6-phosphate <=> beta-D-Fructose 6-phosphate (R02740, EC 5.3.1.9). Catalysed by glucose-6-phosphate isomerase: CCZ37_01295.
  D-Ribose <=> D-Ribose 5-phosphate. ATP + D-Ribose <=> ADP + D-Ribose 5-phosphate (R01051, EC 2.7.1.15). Catalysed by ribokinase: CCZ37_13845.
  alpha-D-Ribose 1-phosphate <=> D-Ribose 5-phosphate (R01057, EC 5.4.2.2, 5.4.2.7). Catalysed by phosphoglucomutase: CCZ37_09095; phosphopentomutase: CCZ37_10270.
  2-Deoxy-D-ribose 1-phosphate <=> 2-Deoxy-D-ribose 5-phosphate (R02749, EC 5.4.2.7). Catalysed by phosphopentomutase: CCZ37_10270.
  2-Deoxy-D-ribose 5-phosphate <=> D-Glyceraldehyde 3-phosphate. 2-Deoxy-D-ribose 5-phosphate <=> D-Glyceraldehyde 3-phosphate + Acetaldehyde (R01066, EC 4.1.2.4). Catalysed by deoxyribose-phosphate aldolase: CCZ37_10280.
  Deoxyribose <=> 2-Deoxy-D-ribose 5-phosphate. 2-Deoxy-D-ribose 5-phosphate + ADP <=> Deoxyribose + ATP (R02750, EC 2.7.1.15). Catalysed by ribokinase: CCZ37_13845.

[Modules complete in this genome]
  Pentose phosphate pathway (Pentose phosphate cycle) (M00004)
  PRPP biosynthesis, ribose-5P => PRPP (M00005)
  Pentose phosphate pathway, oxidative phase, glucose-6P => ribulose-5P (M00006)
  Pentose phosphate pathway, non-oxidative phase, fructose-6P => ribose-5P (M00007)
